2382163.3 (emmamglass/ProbioticsAndWomensHealth): Drug metabolism - other enzymes
Organism: Streptococcus koreensis
9 reactions and 10 genes.
The model file names no subsystems; reactions are grouped by the subsystem or pathway that their identifiers have in BiGG, VMH, KEGG or MetaCyc, so a group may be only a fragment of its pathway.
Gene identifiers with a prefix, such as ski:D7D50_06805, appear to be sequence matches in KEGG and can belong to other species.

1. 5'-deoxy-5-fluorocytidine aminohydrolase, EC 3.5.4.5
   5'-Deoxy-5-fluorocytidine + H2O + H+ ⇌ Doxifluridine + NH3  (cytosol)
   Genes: ski:D7D50_06805 or sagp:V193_04415 or sip:N597_01775

2. 5-fluorouridine:phosphate alpha-D-ribosyltransferase, EC 2.4.2.3
   5-FU + Ribose 1-phosphate → 5-Fluorouridine + Phosphate  (cytosol)
   Genes: spoa:EQM13_03920 or glo:Glov_2578

3. ATP:5-fluorouridine 5'-phosphotransferase, EC 2.7.1.48
   5-Fluorouridine + ATP ⇌ 5-Fluorouridine monophosphate + ADP + H+  (cytosol)
   Genes: sig:N596_01460

4. ATP:5-fluorodeoxyuridine 5'-phosphotransferase, EC 2.7.1.21
   Floxuridine + ATP ⇌ 5-Fluorodeoxyuridine monophosphate + ADP + H+  (cytosol)
   Genes: sip:N597_04330

5. 6-Methylthiopurine 5'-Monophosphate Ribonucleotide:Diphosphate Phospho-D-Ribosyltransferase, EC 2.4.2.8
   6-Methylmercaptopurine + PRPP ⇌ 6-Methylthioinosine-5'-monophosphate + PPi + H+  (cytosol)
   Genes: sip:N597_09200

6. 6-Thioinosine 5'-Monophosphate:Diphosphate Phospho-D-Ribosyltransferase, EC 2.4.2.8
   Mercaptopurine + PRPP ⇌ 6-Thioinosine 5'-monophosphate + PPi + H+  (cytosol)
   Genes: sip:N597_09200

7. 6-thioinosine 5'-monophosphate:NAD+ oxidoreductase, EC 1.1.1.205
   6-Thioinosine 5'-monophosphate + H2O + NAD ⇌ 6-Thioxanthine 5'-monophosphate + NADH + H+  (cytosol)
   Genes: stra:ATM98_06870

8. 6-Thioxanthine 5'-Monophosphate:L-Glutamine Amido-Ligase (Amp-Forming), EC 6.3.5.2
   H2O + ATP + L-Glutamine + 6-Thioxanthine 5'-monophosphate ⇌ 6-Thioguanosine monophosphate + PPi + AMP + L-Glutamate + 3 H+  (cytosol)
   Genes: ski:D7D50_07920

9. 6-Thioguanosine Monophosphate:Diphosphate Phospho-D-Ribosyltransferase, EC 2.4.2.8
   Thioguanine + PRPP ⇌ PPi + H+ + 6-Thioguanosine monophosphate  (cytosol)
   Genes: sip:N597_09200